Amino Acid Metabolism in Ammonifex degensii KC4
Subsystem of EMBL GEMs Ammonifex degensii KC4, a genome-scale metabolic model of Ammonifex degensii KC4. It holds 9 reactions and 6 genes.
The model file names no subsystems; reactions are grouped by the subsystem or pathway that their identifiers have in BiGG, VMH, KEGG or MetaCyc, so a group may be only a fragment of its pathway.

1. Citramalate synthase (CITMS)
   Acetyl-CoA + H2O + Pyruvate => CoA + H+ + Citramalate  (cytosol)
   Genes: WP_015738277.1

2. Citramalate dehydratase (CITCIa)
   Citramalate <=> H2O + Citraconate  (cytosol)

3. 3-methylmalate hydratase (CITCIb), EC 4.2.1.35
   H2O + Citraconate <=> D-erythro-3-Methylmalate  (cytosol)

4. 3-methylmalate dehydrogenase (3MMD), EC 1.1.1
   NAD+ + D-erythro-3-Methylmalate => H+ + NADH + 2-methyl-3-oxosuccinate  (cytosol)

5. 2-methyl-3-oxosuccinate decarboxylation (MOSDC), EC 4.1.1.3
   H+ + 2-methyl-3-oxosuccinate => 2-Oxobutanoate + CO2  (cytosol)
   Genes: none (spontaneous)

6. Phenylacetate-CoA ligase (hydroxyphenylacetate) (PACCOAL2), EC 6.2.1.-
   ATP + CoA + 4-Hydroxyphenylacetate => AMP + Diphosphate + 4 Hydroxyphenylacetyl CoA C29H42N7O18P3S  (cytosol)
   Genes: WP_015738216.1 or WP_015739763.1

7. Phenylacetate-CoA ligase (indoleacetate) (PACCOAL3)
   ATP + CoA + Indole 3 acetate => AMP + Diphosphate + S-2-(indol-3-yl)acetyl-CoA  (cytosol)
   Genes: WP_015738216.1 or WP_015739763.1

8. Pyridoxal-5-phosphate synthase (PLPS)
   Glyceraldehyde 3-phosphate + L-Glutamine + Alpha-D-Ribose 5-phosphate => L-Glutamate + H+ + 3 H2O + Phosphate + Pyridoxal 5'-phosphate  (cytosol)
   Genes: WP_012818164.1 and WP_012818165.1

9. Ornithine transacetylase (ORNTAC), EC 2.3.1.35
   N2-Acetyl-L-ornithine + L-Glutamate <=> N-Acetyl-L-glutamate + Ornithine  (cytosol)
   Genes: WP_015739795.1

Genes: WP_015738277.1, WP_015739795.1, WP_015738216.1, WP_015739763.1, WP_012818164.1, WP_012818165.1